Organism: Afipia carboxidovorans OM5. Proteins placed by automatic annotation (unreviewed entries).

Sub-pathway: N(2)-acetyl-L-ornithine from L-glutamate
Step 1 of 4: amino-acid N-acetyltransferase (EC 2.3.1.1); glutamate N-acetyltransferase (EC 2.3.1.35). Genes: argJ (OCA5_c04250, B6JAC5)
  L-glutamate + acetyl-CoA = N-acetyl-L-glutamate + CoA + H(+) [RHEA:24292]
  N(2)-acetyl-L-ornithine + L-glutamate = N-acetyl-L-glutamate + L-ornithine [RHEA:15349]
Step 4 of 4: acetylornithine transaminase (EC 2.6.1.11). Genes: argD (OCA5_c32940, B6JD67)
  N(2)-acetyl-L-ornithine + 2-oxoglutarate = N-acetyl-L-glutamate 5-semialdehyde + L-glutamate [RHEA:18049]

Sub-pathway: carbamoyl phosphate from bicarbonate
Step 1 of 1: carbamoyl-phosphate synthase (glutamine-hydrolyzing) (EC 6.3.5.5). Genes: carA (OCA5_c28320, F8BWQ4)
  hydrogencarbonate + L-glutamine + 2 ATP + H2O = carbamoyl phosphate + L-glutamate + 2 ADP + phosphate + 2 H(+) [RHEA:18633]
  L-glutamine + H2O = L-glutamate + NH4(+) [RHEA:15889]
Step 1 of 1: carbamoyl-phosphate synthase (glutamine-hydrolyzing) (EC 6.3.5.5); carbamoyl-phosphate synthase (ammonia) (EC 6.3.4.16). Genes: carB (OCA5_c28350, B6JC49)
  hydrogencarbonate + L-glutamine + 2 ATP + H2O = carbamoyl phosphate + L-glutamate + 2 ADP + phosphate + 2 H(+) [RHEA:18633]
  hydrogencarbonate + NH4(+) + 2 ATP = carbamoyl phosphate + 2 ADP + phosphate + 2 H(+) [RHEA:18029]

Sub-pathway: L-arginine from L-ornithine and carbamoyl phosphate
Step 3 of 3: argininosuccinate lyase (EC 4.3.2.1). Genes: argH (OCA5_c31920, F8C0V4)
  2-(N(omega)-L-arginino)succinate = fumarate + L-arginine [RHEA:24020]

Pathway: L-arginine biosynthesis (amino-acid biosynthesis) in Afipia carboxidovorans OM5.
